Carbohydrate-active enzymes of one genome, by CAZy family (locus or protein name [GenBank protein]).
Glycoside Hydrolases (GH) in 5 proteins; GlycosylTransferases (GT) in 33 proteins; Carbohydrate Esterases (CE) in 2 proteins; Carbohydrate-Binding Modules (CBM) in 2 proteins

GH3
  MWN60_07330 [WKV61342.1]
GH25
  MWN60_03995 [WKV61153.1]
GH73+CBM50+CBM50
  MWN60_08700 [WKV60185.1]
GH97
  MWN60_00110 [WKV60417.1]
GH171
  MWN60_08035 [WKV60057.1]
GT2
  MWN60_07235 [WKV59914.1]
  MWN60_01440 [WKV60665.1]
  MWN60_03405 [WKV61037.1]
  MWN60_07270 [WKV59921.1]
  MWN60_07260 [WKV59919.1]
  MWN60_03725 [WKV61099.1]
  MWN60_04765 [WKV61297.1]
  MWN60_04290 [WKV61205.1]
  MWN60_00690 [WKV60523.1]
  MWN60_00970 [WKV60575.1]
  MWN60_05920 [WKV59661.1]
  MWN60_01635 [WKV60704.1]
  MWN60_06155 [WKV59706.1]
  MWN60_00930 [WKV60567.1]
GT4
  MWN60_00700 [WKV60525.1]
  MWN60_05890 (fragment) [WKV59656.1]
  MWN60_03700 [WKV61094.1]
  MWN60_04295 [WKV61206.1]
  MWN60_07335 (BshA) [WKV59933.1]
  MWN60_00475 [WKV60483.1]
  MWN60_04975 [WKV59488.1]
  MWN60_04275 [WKV61203.1]
GT5
  MWN60_08310 (fragment) [WKV60111.1]
GT19
  MWN60_03625 (LpxB) [WKV61080.1]
GT28
  MWN60_05215 (MurG) [WKV59533.1]
GT30
  MWN60_06840 [WKV59836.1]
GT32
  MWN60_07250 [WKV59917.1]
GT51
  MWN60_00160 (MtgA) [WKV60426.1]
  MWN60_05970 [WKV59670.1]
GT119
  MWN60_05220 [WKV59534.1]
  MWN60_06815 (RodA) [WKV59831.1]
GT122
  MWN60_06125 [WKV59700.1]
GTnc
  MWN60_08940 [WKV60229.1]
CE11
  MWN60_03050 [WKV60968.1]
CE14
  MWN60_04720 (Bshb1) [WKV61288.1]
CBM50+CBM50+CBM50
  MWN60_06585 [WKV59785.1]

Name of this entry: Riemerella anatipestifer RCAD0569.